A KEGG organism pathway
Organism: Halopiger xanaduensis (Prokaryotes > Archaea > Methanobacteriota > Halopiger)
The steps and any description are KEGG's general ones. This genome's genes are matched to them by orthology.

Reactions
- L-Tyrosine <=> 3-(4-Hydroxyphenyl)pyruvate. L-Tyrosine + 2-Oxoglutarate <=> 3-(4-Hydroxyphenyl)pyruvate + L-Glutamate (R00734, EC 2.6.1.1, 2.6.1.9). Catalysed by aspartate aminotransferase: Halxa_2643, Halxa_3831, Halxa_4235; histidinol-phosphate aminotransferase: Halxa_2505.
- L-Tyrosine => Tyramine. L-Tyrosine <=> Tyramine + CO2 (R00736, EC 4.1.1.25). Catalysed by tyrosine decarboxylase / aspartate 1-decarboxylase: Halxa_3903.
- 2,4-Dihydroxyhept-2-enedioate => Succinate semialdehyde. Succinate semialdehyde + Pyruvate <=> 2,4-Dihydroxyhept-2-enedioate (R01647, EC 4.1.2.52). Catalysed by 4-hydroxy-2-oxoheptanedioate aldolase: Halxa_2431.
- Succinate semialdehyde => Succinate. Succinate semialdehyde + NAD+ + H2O <=> Succinate + NADH + H+ (R00713, EC 1.2.1.16). Catalysed by succinate-semialdehyde dehydrogenase / glutarate-semialdehyde dehydrogenase: Halxa_2658.
- Succinate semialdehyde => Succinate. Succinate semialdehyde + NADP+ + H2O <=> Succinate + NADPH + H+ (R00714, EC 1.2.1.16, 1.2.1.79). Catalysed by succinate-semialdehyde dehydrogenase / glutarate-semialdehyde dehydrogenase: Halxa_2658.

The pathway described above: Tyrosine metabolism - Halopiger xanaduensis
KEGG pathway hxa00350
Class: Metabolism > Amino acid metabolism
